Gemmobacter-aquarius (paromita98/RECONSTRUCTION-OF-GENOME-SCALE-METABOLIC-MODEL): brassinolide biosynthesis I
Organism: Paragemmobacter aquarius
4 reactions.

- NAD + Isolithocholate ⇌ H+ + NADH + 3-Oxo-5beta-cholanate in the cytosol. 3beta-hydroxycholanate 3-dehydrogenase (NAD+) forming isoLCA (EC 1.1.1.391), no gene assigned.
- NADP + Isolithocholate ⇌ H+ + NADPH + 3-Oxo-5beta-cholanate in the cytosol. 3beta-hydroxycholanate 3-dehydrogenase (NADP+) forming isoLCA (EC 1.1.1.393), no gene assigned.
- NAD + 3beta,12alpha-dihydroxy-5beta-cholan-24-oate ⇌ H+ + NADH + (5beta,12alpha)-12-hydroxy-3-oxocholan-24-oate in the cytosol. 3beta-hydroxycholanate 3-dehydrogenase (NAD+) forming isoDCA, no gene assigned.
- NADP + 3beta,12alpha-dihydroxy-5beta-cholan-24-oate ⇌ H+ + NADPH + (5beta,12alpha)-12-hydroxy-3-oxocholan-24-oate in the cytosol. 3beta-hydroxycholanate 3-dehydrogenase (NADP+) forming isoDCA (EC 1.1.1.393), no gene assigned.